# Biosynthesis of various plant secondary metabolites - Streptomyces fagopyri
KEGG pathway sfy00999
Organism: Streptomyces fagopyri (Prokaryotes > Bacteria > Actinomycetota > Streptomyces)
Genes are placed on KEGG's reference pathway by orthology. The organism may not use every step.
Only part of this genome's gene assignments is listed here.
Class: Metabolism > Biosynthesis of other secondary metabolites

## Reactions
  L-Methionine => S-Adenosyl-L-methionine. Orthophosphate + Diphosphate + S-Adenosyl-L-methionine <=> ATP + L-Methionine + H2O (R00177, EC 2.5.1.6). Catalysed by S-adenosylmethionine synthetase: GFH48_33170.
  cis-beta-D-Glucosyl-2-hydroxycinnamate => cis-2-Hydroxycinnamate. cis-beta-D-Glucosyl-2-hydroxycinnamate + H2O <=> cis-2-Hydroxycinnamate + D-Glucose (R04998, EC 3.2.1.21). Catalysed by beta-glucosidase: GFH48_13295, GFH48_27675; beta-glucosidase: GFH48_05575, GFH48_25595.
